Organism: Endobacterium cereale. Proteins placed by automatic annotation (unreviewed entries).

Sub-pathway: FAD from FMN
Step 1 of 1: FAD synthase (EC 2.7.7.2); riboflavin kinase (EC 2.7.1.26). Genes: GAO09_16875 (A0A6A8A8Y3)
  FMN + ATP + H(+) = FAD + diphosphate [RHEA:17237]
  riboflavin + ATP = FMN + ADP + H(+) [RHEA:14357]

Pathway: FAD biosynthesis (cofactor biosynthesis) in Endobacterium cereale.
